D-ribose degradation in Amycolatopsis tolypomycina

Class: Carbohydrate metabolism. Proteins placed by automatic annotation (unreviewed entries).

Sub-pathway: D-ribose 5-phosphate from beta-D-ribopyranose
Step 1 of 2: D-ribose pyranase (EC 5.4.99.62). Genes: rbsD (SAMN04489727_5152, A0A1H4VHL9)
  beta-D-ribopyranose = beta-D-ribofuranose [RHEA:25432]
Step 2 of 2: ribokinase (EC 2.7.1.15). Genes: rbsK (SAMN04489727_1418, A0A1H4J1Q2), rbsK (SAMN04489727_5153, A0A1H4VIQ8)
  D-ribose + ATP = D-ribose 5-phosphate + ADP + H(+) [RHEA:13697]
